Pathway: Drug metabolism - other enzymes - Rhagoletis zephyria (snowberry fruit fly)
KEGG pathway rze00983
Organism: Rhagoletis zephyria (snowberry fruit fly) (Eukaryotes > Animals > Insects > Diptera)
Derived from the reference map by orthology, which does not show that the pathway is active here.
Class: Metabolism > Xenobiotics biodegradation and metabolism

## Reactions
Capecitabine (JAN/USP/INN) => 5'-Deoxy-5-fluorocytidine. Capecitabine + H2O <=> 5'-Deoxy-5-fluorocytidine + 1-Pentanol + CO2 (R08220, EC 3.1.1.1). Catalysed by carboxylesterase 1: LOC108367636 (108367636), Nlg4 (108368274).
5'-Deoxy-5-fluorocytidine => Doxifluridine (JP19/INN). 5'-Deoxy-5-fluorocytidine + H2O <=> 5'-Deoxy-5-fluorouridine + Ammonia (R08221, EC 3.5.4.5). Catalysed by cytidine deaminase: 108369591, 108361281, 108361282.
Fluorouracil (JP19/USP/INN) => 5,6-Dihydro-5-fluorouracil. 5-FU + NADPH + H+ <=> 5,6-Dihydro-5-fluorouracil + NADP+ (R08226, EC 1.3.1.2). Catalysed by dihydropyrimidine dehydrogenase (NADP+): 108378517, 108375880.
5,6-Dihydro-5-fluorouracil => alpha-Fluoro-beta-ureidopropionic acid. 5,6-Dihydro-5-fluorouracil + H2O <=> alpha-Fluoro-beta-ureidopropionic acid (R08227, EC 3.5.2.2). Catalysed by dihydropyrimidinase: CRMP (108360053).
alpha-Fluoro-beta-ureidopropionic acid => alpha-Fluoro-beta-alanine. alpha-Fluoro-beta-ureidopropionic acid + H2O <=> alpha-Fluoro-beta-alanine + CO2 + Ammonia (R08228, EC 3.5.1.6). Catalysed by beta-ureidopropionase: pyd3 (108370854), 108380485, 108381876.
Fluorouracil (JP19/USP/INN) <=> 5-Fluorouridine. 5-FU + alpha-D-Ribose 1-phosphate <=> 5-Fluorouridine + Orthophosphate (R08229, EC 2.4.2.3). Catalysed by uridine phosphorylase: 108381434, LOC108362063 (108362063), LOC108363993 (108363993), LOC108364734 (108364734).
5-Fluorouridine => 5-Fluorouridine monophosphate. 5-Fluorouridine + ATP <=> 5-Fluorouridine monophosphate + ADP (R08232, EC 2.7.1.48). Catalysed by uridine kinase: 108376720, Uck (108369581), LOC108356930 (108356930), l(2)k01209 (108359290).
5-Fluorouridine monophosphate => 5-Fluorouridine diphosphate. ATP + 5-Fluorouridine monophosphate <=> ADP + 5-Fluorouridine diphosphate (R11891, EC 2.7.4.14). Catalysed by UMP-CMP kinase: Cmpk (108360500), 108375442.
5-Fluorouridine diphosphate => 5-Fluorodeoxyuridine diphosphate. 5-Fluorodeoxyuridine diphosphate + Thioredoxin disulfide + H2O <=> 5-Fluorouridine diphosphate + Thioredoxin (R11893, EC 1.17.4.1). Catalysed by ribonucleoside-diphosphate reductase subunit M1: RnrL (108378285); ribonucleoside-diphosphate reductase subunit M2: RnrS (108362267).
5-Fluorodeoxyuridine diphosphate => 5-Fluorodeoxyuridine triphosphate. ATP + 5-Fluorodeoxyuridine diphosphate <=> ADP + 5-Fluorodeoxyuridine triphosphate (R11895, EC 2.7.4.6). Catalysed by nucleoside-diphosphate kinase: 108367104, nmdyn-D6 (108378206), nmdyn-D7 (108380337), awd (108381995), 108356556.
5-Fluorodeoxyuridine triphosphate => 5-Fluorodeoxyuridine monophosphate. 5-Fluorodeoxyuridine triphosphate + H2O <=> 5-Fluorodeoxyuridine monophosphate + Diphosphate (R11896, EC 3.6.1.23). Catalysed by dUTP diphosphatase: 108374419, dUTPase (108366114).
5-Fluorodeoxyuridine monophosphate => 5-Fluorodeoxyuridine diphosphate. ATP + 5-Fluorodeoxyuridine monophosphate <=> ADP + 5-Fluorodeoxyuridine diphosphate (R11892, EC 2.7.4.14). Catalysed by UMP-CMP kinase: Cmpk, 108375442.
5-Fluorouridine diphosphate => 5-Fluorouridine triphosphate. ATP + 5-Fluorouridine diphosphate <=> ADP + 5-Fluorouridine triphosphate (R11894, EC 2.7.4.6). Catalysed by nucleoside-diphosphate kinase: 108367104, nmdyn-D6, nmdyn-D7, awd, 108356556.
Fluorouracil (JP19/USP/INN) => 5-Fluorouridine monophosphate. 5-FU + 5-Phospho-alpha-D-ribose 1-diphosphate <=> 5-Fluorouridine monophosphate + Diphosphate (R08231, EC 2.4.2.10). Catalysed by uridine monophosphate synthetase: 108366010, r-l (108356795).
Mercaptopurine (INN) => 6-Thiourate. 6-Mercaptopurine + 2 H2O + 2 Oxygen <=> 6-Thiourate + 2 Hydrogen peroxide (R08235, EC 1.17.3.2). Catalysed by xanthine dehydrogenase/oxidase: LOC108376465 (108376465), LOC108368616 (108368616), ry (108370996), LOC108365857 (108365857), LOC108358837 (108358837).
6-Methylmercaptopurine => 6-Methylthiopurine 5'-monophosphate ribonucleotide. 6-Methylmercaptopurine + 5-Phospho-alpha-D-ribose 1-diphosphate <=> 6-Methylthiopurine 5'-monophosphate ribonucleotide + Diphosphate (R08238, EC 2.4.2.8). Catalysed by hypoxanthine phosphoribosyltransferase: 108375742.
Mercaptopurine (INN) => 6-Thioinosine-5'-monophosphate. 6-Mercaptopurine + 5-Phospho-alpha-D-ribose 1-diphosphate <=> 6-Thioinosine-5'-monophosphate + Diphosphate (R08237, EC 2.4.2.8). Catalysed by hypoxanthine phosphoribosyltransferase: 108375742.
6-Thioinosine-5'-monophosphate => 6-Thioxanthine 5'-monophosphate. 6-Thioinosine-5'-monophosphate + NAD+ + H2O <=> 6-Thioxanthine 5'-monophosphate + NADH + H+ (R08240, EC 1.1.1.205). Catalysed by IMP dehydrogenase: 108376448, ras (108379001), 108379786.
6-Thioxanthine 5'-monophosphate => 6-Thioguanosine monophosphate. 6-Thioxanthine 5'-monophosphate + ATP + L-Glutamine + H2O <=> 6-Thioguanosine monophosphate + AMP + Diphosphate + L-Glutamate (R08244, EC 6.3.5.2). Catalysed by GMP synthase (glutamine-hydrolysing): 108369961, 108380416, bur (108355593).
6-Mercaptopurine ribonucleoside triphosphate => 6-Thioinosine-5'-monophosphate. 6-Mercaptopurine ribonucleoside triphosphate + H2O <=> 6-Thioinosine-5'-monophosphate + Diphosphate (R08243, EC 3.6.1.66). Catalysed by XTP/dITP diphosphohydrolase: 108364499, 108355935.
Tioguanine (INN) => 6-Thioguanosine monophosphate. Thioguanine + 5-Phospho-alpha-D-ribose 1-diphosphate <=> 6-Thioguanosine monophosphate + Diphosphate (R08245, EC 2.4.2.8). Catalysed by hypoxanthine phosphoribosyltransferase: 108375742.
N-Acetylisoniazid => Isonicotinic acid + Acetylhydrazine. N-Acetylisoniazid + H2O <=> Acetylhydrazine + Isonicotinic acid (R08249, EC 3.1.1.1). Catalysed by carboxylesterase 1: LOC108367636, Nlg4.
Hepatotoxins => R-S-Glutathione. Hepatotoxins + Glutathione <=> R-S-Glutathione (R11905, EC 2.5.1.18). Catalysed by glutathione S-transferase: 108376522, 108367117, 108367274, 108377060, 108368575, 108377293, 108378168, 108378542, 108378543, 108379054, GstE13 (108370058), GstD11 (108379253), GstE11 (108379443), GstE10 (108379237), GstE12 (108370618), 108380211, 108361115, 108381280, 108381201, GstT4 (108382343), 108364371, 108374995, 108365443, 108365444, 108365448, GstO1 (108365893), 108355035, 108354081.
Isoniazid (JP19/USP/INN) => Hydrazine + Isonicotinic acid. Isoniazid + H2O <=> Isonicotinic acid + Hydrazine (R08251, EC 3.1.1.1). Catalysed by carboxylesterase 1: LOC108367636, Nlg4.
Irinotecan (INN) => SN-38. Irinotecan + H2O <=> SN-38 + 1,4'-Bipiperidine-1'-carboxylic acid (R08255, EC 3.1.1.1). Catalysed by carboxylesterase 1: LOC108367636, Nlg4.
SN-38 => SN38 glucuronide. SN-38 + UDP-glucuronate <=> SN38 glucuronide + UDP (R08259, EC 2.4.1.17). Catalysed by glucuronosyltransferase: 108367348, 108377968, 108369399, 108369400, 108369401, 108369402, 108369405, 108369406, 108379978, 108380880, 108371456, 108371458, 108381934, Ugt317A1 (108362437), 108372620, 108372621, 108372622, 108372623, 108363061, 108363062, 108364269, Ugt316A1 (108364539), 108354732, 108354743, 108354753, 108355087, 108355097, 108357826, 108358050, 108359381.
SN38 glucuronide => SN-38. SN38 glucuronide + H2O <=> SN-38 + D-Glucuronate (R08260, EC 3.2.1.31). Catalysed by beta-glucuronidase: 108364778, 108364779, 108356816.
NPC => SN-38. NPC + H2O <=> SN-38 + 4-Amino-1-piperidinecarboxylic acid (R08258, EC 3.1.1.1). Catalysed by carboxylesterase 1: LOC108367636, Nlg4.
